Cationic antimicrobial peptide (CAMP) resistance - Xanthomonas bundabergensis
KEGG pathway xbn01503
Organism: Xanthomonas bundabergensis (Prokaryotes > Bacteria > other Gammaproteobacteria > Xanthomonas)
Genes are placed on KEGG's reference pathway by orthology. The organism may not use every step.
Only part of this genome's gene assignments is listed here.
Class: Human Diseases > Drug resistance: antimicrobial

Interactions and regulation (reference wiring, genes placed by orthology)
- AB3X10_09535 [acrA] binds AB3X10_04585 [tolC].
- lpxA activates KDO2-lipid A.

Genes
- lpxA (AB3X10_08265): UDP-N-acetylglucosamine acyltransferase [K00677; EC 2.3.1.129]
- AB3X10_09535: efflux RND transporter periplasmic adaptor subunit [K03585]
- AB3X10_04585: TolC family outer membrane protein [K12340]
- mprF (AB3X10_15350): phosphatidylglycerol lysyltransferase [K14205; EC 2.3.2.3]
